Organism: Cupriavidus necator H16. Proteins placed by automatic annotation (unreviewed entries).

Sub-pathway: prephenate from chorismate
Step 1 of 1: chorismate mutase (EC 5.4.99.5); prephenate dehydratase (EC 4.2.1.51). Genes: pheA (H16_A0792, Q0KDI2)
  chorismate = prephenate [RHEA:13897]
  prephenate + H(+) = 3-phenylpyruvate + CO2 + H2O [RHEA:21648]

Pathway: prephenate biosynthesis (metabolic intermediate biosynthesis) in Cupriavidus necator H16.
